Organism: Chenopodium quinoa
Source: MapMan bin assignment (MapMan store resource 546)

Genes assigned to this bin (12):
aur62000222-ra, aur62001712-ra, aur62033900-ra, aur62020068-ra, aur62017211-ra, aur62006568-ra, aur62010672-ra, aur62041904-ra, aur62018378-ra, aur62030284-ra, aur62017240-ra, aur62010597-ra

MapMan bin: Cytoskeleton organisation > microtubular network > alpha-beta-Tubulin heterodimer > component beta-Tubulin
Identifier: 20.1.1.2
Parent bin: Cytoskeleton organisation > microtubular network > alpha-beta-Tubulin heterodimer
